A KEGG organism pathway
Organism: Plasmodium relictum (Eukaryotes > Protists > Alveolates > Apicomplexans)
Genes are placed on KEGG's reference pathway by orthology. The organism may not use every step.
Only part of this genome's gene assignments is listed here.

Reaction sequence 1
Step 1: GTP => Formamidopyrimidine nucleoside triphosphate. GTP + H2O <=> Formamidopyrimidine nucleoside triphosphate (R00428, EC 3.5.4.16). Catalysed by GTP cyclohydrolase IA: GCH1 (PRELSG_1439600).
Step 2: Formamidopyrimidine nucleoside triphosphate => 2,5-Diaminopyrimidine nucleoside triphosphate. Formamidopyrimidine nucleoside triphosphate + H2O <=> 2,5-Diaminopyrimidine nucleoside triphosphate + Formate (R05046, EC 3.5.4.16). Catalysed by GTP cyclohydrolase IA: GCH1.
Step 3: 2,5-Diaminopyrimidine nucleoside triphosphate <=> 2,5-Diamino-6-(5'-triphosphoryl-3',4'-trihydroxy-2'-oxopentyl)-amino-4-oxopyrimidine (R05048, EC 3.5.4.16). Catalysed by GTP cyclohydrolase IA: GCH1.
Step 4: 2,5-Diamino-6-(5'-triphosphoryl-3',4'-trihydroxy-2'-oxopentyl)-amino-4-oxopyrimidine => 7,8-Dihydroneopterin 3'-triphosphate. 7,8-Dihydroneopterin 3'-triphosphate + H2O <=> 2,5-Diamino-6-(5'-triphosphoryl-3',4'-trihydroxy-2'-oxopentyl)-amino-4-oxopyrimidine (R04639, EC 3.5.4.16). Catalysed by GTP cyclohydrolase IA: GCH1.
Step 5: 7,8-Dihydroneopterin 3'-triphosphate => 6-(Hydroxymethyl)-7,8-dihydropterin. 7,8-Dihydroneopterin 3'-triphosphate <=> 6-(Hydroxymethyl)-7,8-dihydropterin + Glycolaldehyde triphosphate (R11719, EC 4.1.2.60). Catalysed by dihydroneopterin triphosphate aldolase (PTPS-III) / 6-pyruvoyltetrahydropterin synthase: PTPS (PRELSG_1120300).
Step 6: 6-(Hydroxymethyl)-7,8-dihydropterin => 6-Hydroxymethyl-7,8-dihydropterin diphosphate. ATP + 6-(Hydroxymethyl)-7,8-dihydropterin <=> AMP + 6-Hydroxymethyl-7,8-dihydropterin diphosphate (R03503, EC 2.7.6.3). Catalysed by 2-amino-4-hydroxy-6-hydroxymethyldihydropteridine diphosphokinase / dihydropteroate synthase: DHPS (PRELSG_1426800).
Step 7: 6-Hydroxymethyl-7,8-dihydropterin diphosphate => Dihydropteroate. 6-Hydroxymethyl-7,8-dihydropterin diphosphate + 4-Aminobenzoate <=> Diphosphate + Dihydropteroate (R03067, EC 2.5.1.15). Catalysed by 2-amino-4-hydroxy-6-hydroxymethyldihydropteridine diphosphokinase / dihydropteroate synthase: DHPS.
* Alternative to steps 6-7: 6-(Hydroxymethyl)-7,8-dihydropterin => Dihydropteroate. 6-(Hydroxymethyl)-7,8-dihydropterin + 4-Aminobenzoate <=> Dihydropteroate + H2O (R03066, EC 2.5.1.15). Catalysed by 2-amino-4-hydroxy-6-hydroxymethyldihydropteridine diphosphokinase / dihydropteroate synthase: DHPS.
Step 8: Dihydropteroate => Dihydrofolate. ATP + Dihydropteroate + L-Glutamate <=> ADP + Orthophosphate + Dihydrofolate (R02237, EC 6.3.2.12, 6.3.2.17). Catalysed by dihydrofolate synthase / folylpolyglutamate synthase: DHFS-FPGS (PRELSG_1203500).
Step 9: Dihydrofolate <=> Tetrahydrofolate. Tetrahydrofolate + NAD+ <=> Dihydrofolate + NADH + H+ (R00936, EC 1.5.1.3). Catalysed by dihydrofolate reductase / thymidylate synthase: DHFR-TS (PRELSG_0512500). Alternatively: Tetrahydrofolate + NADP+ <=> Dihydrofolate + NADPH + H+ (R00939, EC 1.5.1.3). Catalysed by dihydrofolate reductase / thymidylate synthase: DHFR-TS.

Further reactions
* 7,8-Dihydroneopterin 3'-triphosphate => 7,8-Dihydroneopterin. 7,8-Dihydroneopterin 3'-triphosphate + 3 H2O <=> 7,8-Dihydroneopterin + 3 Orthophosphate (R04620, EC 3.1.3.1). Catalysed by alkaline phosphatase D: PRELSG_0709700.
* 7,8-Dihydroneopterin 3'-triphosphate => 6-Pyruvoyltetrahydropterin. 7,8-Dihydroneopterin 3'-triphosphate <=> 6-Pyruvoyltetrahydropterin + Triphosphate (R04286, EC 4.2.3.12). Catalysed by dihydroneopterin triphosphate aldolase (PTPS-III) / 6-pyruvoyltetrahydropterin synthase: PTPS.
* Dihydrofolate <=> Folate. Dihydrofolate + NAD+ <=> Folate + NADH + H+ (R02235, EC 1.5.1.3). Catalysed by dihydrofolate reductase / thymidylate synthase: DHFR-TS.
* Folate => Tetrahydrofolate. Tetrahydrofolate + 2 NAD+ <=> Folate + 2 NADH + 2 H+ (R00937, EC 1.5.1.3). Catalysed by dihydrofolate reductase / thymidylate synthase: DHFR-TS.
* Tetrahydrofolate <=> THF-L-glutamate. ATP + Tetrahydrofolate + L-Glutamate <=> ADP + Orthophosphate + THF-L-glutamate (R00942, EC 6.3.2.17). Catalysed by dihydrofolate synthase / folylpolyglutamate synthase: DHFS-FPGS.
* Folate => Tetrahydrofolate. Tetrahydrofolate + 2 NADP+ <=> Folate + 2 NADPH + 2 H+ (R00940, EC 1.5.1.3). Catalysed by dihydrofolate reductase / thymidylate synthase: DHFR-TS.
* Dihydrofolate <=> Folate. Dihydrofolate + NADP+ <=> Folate + NADPH + H+ (R02236, EC 1.5.1.3). Catalysed by dihydrofolate reductase / thymidylate synthase: DHFR-TS.
* 4a-Hydroxytetrahydrobiopterin => Dihydrobiopterin. 4a-Hydroxytetrahydrobiopterin <=> Dihydrobiopterin + H2O (R04734, EC 4.2.1.96). Catalysed by 4a-hydroxytetrahydrobiopterin dehydratase: PCD (PRELSG_0905500).
* THF-polyglutamate <=> THF-polyglutamate. ATP + THF-polyglutamate(n) + L-Glutamate <=> ADP + Orthophosphate + THF-polyglutamate(n+1) (R04241, EC 6.3.2.17). Catalysed by dihydrofolate synthase / folylpolyglutamate synthase: DHFS-FPGS.

Name of this pathway: Folate biosynthesis - Plasmodium relictum
KEGG pathway prel00790
Class: Metabolism > Metabolism of cofactors and vitamins

Modules complete in this genome
* Tetrahydrofolate biosynthesis, mediated by PTPS, GTP => THF (M00841)
